XMP biosynthesis via de novo pathway in Kocuria soli

Class: Purine metabolism. Proteins placed by automatic annotation (unreviewed entries).

Sub-pathway: XMP from IMP
Step 1 of 1: IMP dehydrogenase (EC 1.1.1.205). Genes: guaB (EDL96_06325, A0A3N4A4T5)
  IMP + NAD(+) + H2O = XMP + NADH + H(+) [RHEA:11708]
